# Proteasome - Amycolatopsis carbonis
KEGG pathway acab03050
Organism: Amycolatopsis carbonis (Prokaryotes > Bacteria > Actinomycetota > Amycolatopsis)
Derived from the reference map by orthology, which does not show that the pathway is active here.
Class: Genetic Information Processing > Folding, sorting and degradation

[Genes]
- prcA (QRX50_32445): (GenBank) proteasome subunit alpha [K03432; EC 3.4.25.1]
- prcB (QRX50_32440): (GenBank) proteasome subunit beta [K03433; EC 3.4.25.1]
- arc (QRX50_32395): proteasome-associated ATPase [K13527]
